Organism: Trifolium pratense
Source: MapMan bin assignment (PLAZA 5.0)

Genes assigned to this bin (1):
- TPR.G10485

MapMan bin: Cytoskeleton organisation > microtubular network > microtubule Tubulin heterodimer formation > Augmin gamma-Tubulin Ring Complex recruiting complex > accessory component EDE1
Identifier: 20.1.2.2.9
Parent bin: Cytoskeleton organisation > microtubular network > microtubule Tubulin heterodimer formation > Augmin gamma-Tubulin Ring Complex recruiting complex
